cis-vaccenate biosynthesis in Pleurocladia lacustris
Subsystem of phaeogem Pleurocladia lacustris, a genome-scale metabolic model of Pleurocladia lacustris. It holds 5 reactions and 39 genes.

1. (Z)-hexadec-11-enoyl-[acyl-carrier protein]:malonyl-[acyl-carrier protein] C-acyltransferase (decarboxylating)
   a palmitoleoyl-[acp] + a malonyl-[acp] + H+ => an (11Z)-3-oxooctadec-11-enoyl-[acp] + CO2 + a soluble [acyl-carrier protein]  (cytosol)
   Genes: (P_lacustris_contig264_7906_1) or (P_lacustris_contig285_8285_1) or (P_lacustris_contig1183_1393_1) or (P_lacustris_contig264_7906_1 and P_lacustris_contig264_7907_1) or (P_lacustris_contig264_7907_1) or (P_lacustris_contig264_7906_1 and P_lacustris_contig264_7907_1 and P_lacustris_contig285_8285_1)

2. 3-oxo-cis-vaccenoyl-[acyl-carrier protein] reductase
   an (11Z)-3-oxooctadec-11-enoyl-[acp] + NADPH + H+ => a (3R,11Z)-3-hydroxyoctadec-11-enoyl-[acp] + NADP+  (cytosol)
   Genes: (P_lacustris_contig1567_3716_1) or (P_lacustris_contig221_6568_1) or (P_lacustris_contig1603_3922_1) or (P_lacustris_contig291_8398_1) or (P_lacustris_contig175_4643_1) or (P_lacustris_contig196_5531_1) or (P_lacustris_contig175_4642_1) or (P_lacustris_contig175_4642_1 and P_lacustris_contig175_4643_1) or (P_lacustris_contig1603_3922_1 and P_lacustris_contig53_11693_1)

3. 3-hydroxy-cis-vaccenoyl-[acyl-carrier protein] dehydratase
   a (3R,11Z)-3-hydroxyoctadec-11-enoyl-[acp] => a (2E,11Z)-octadeca-2,11-dienoyl-[acp] + H2O  (cytosol)
   Genes: (predicted_S_latissima_F_contig394_11017_1_vs_P-lacustris_contig366) or (predicted_Ecto_sp9_F_contig2858_7908_1_vs_P-lacustris_contig366) or (predicted_Ecto_sp6_S_contig16_4422_1_vs_P-lacustris_contig366) or (predicted_Ecto_sp13_S_contig3262_11029_1_vs_P-lacustris_contig366) or (predicted_F_serratus_M_contig326_10484_1_vs_P-lacustris_contig366) or (predicted_Ecto_sp1_M_contig1540_3030_1_vs_P-lacustris_contig366) or (predicted_E_fasciculatus_M_contig39_11955_1_vs_P-lacustris_contig366) or (predicted_gene_172783_vs_P-lacustris_contig366) or (predicted_A_nodosum_M_contig69_70_1_vs_P-lacustris_contig366) or (predicted_D_dudresnayi_contig2173_9308_1_vs_P-lacustris_contig366) or (predicted_Ecto_sp3_F_contig2813_8382_1_vs_P-lacustris_contig366) or (predicted_P_littoralis_Contig116_20_1_vs_P-lacustris_contig366) or (predicted_Ecto_sp5_F_contig3671_9235_1_vs_P-lacustris_contig366) or (predicted_H_paniculata_contig8360_16377_1_vs_P-lacustris_contig366) or (predicted_E_crouaniorum_2c_M_contig34_10417_1_vs_P-lacustris_contig366) or (predicted_S_fusiforme_g2674_t1_vs_P-lacustris_contig366) or (predicted_S_ischiensis_contig25_7880_1_vs_P-lacustris_contig366) or (predicted_Ec_06_001380_1_vs_P-lacustris_contig366) or (predicted_C_tenellus_contig148_3_1_vs_P-lacustris_contig366) or (predicted_C_linearis_contig114_1592_1_vs_P-lacustris_contig366) or (predicted_M_clavaeformis_F_contig3994_12429_1_vs_P-lacustris_contig366) or (predicted_D_dichotoma_M_contig1250_1968_1_vs_P-lacustris_contig366)

4. RXN-9558
   a (2E,11Z)-octadeca-2,11-dienoyl-[acp] + NADH + H+ => a cis-vaccenoyl-[acp] + NAD+  (cytosol)
   Genes: (P_lacustris_contig506_11404_1) or (P_lacustris_contig1792_4821_1)

5. RXN-9555
   a cis-vaccenoyl-[acp] + H2O => cis-vaccenate + a soluble [acyl-carrier protein] + H+  (cytosol)
   Genes: (P_lacustris_contig32_8827_1) or (P_lacustris_contig128_2024_1) or (P_lacustris_contig118_1355_1) or (P_lacustris_contig128_2024_1 and P_lacustris_contig118_1355_1)